MELO3C014903 targets
Cucumis melo, PlantRegMap

Method: promoter scan with the factor's binding motif, no further support

Genes with the motif in their promoter (806):
MELO3C007336, MELO3C003735, MELO3C015607, MELO3C025206, MELO3C003317, MELO3C022636, MELO3C012959, MELO3C020071, MELO3C002096, MELO3C019830, MELO3C025580, MELO3C011394, MELO3C017110, MELO3C010974, MELO3C017611, MELO3C003964, MELO3C005262, MELO3C015059, MELO3C025338, MELO3C026371, MELO3C026590, MELO3C010697, MELO3C012725, MELO3C005795, MELO3C017495,
MELO3C002319, MELO3C014779, MELO3C003234, MELO3C006282, MELO3C011109, MELO3C007281, MELO3C017314, MELO3C007597, MELO3C002464, MELO3C003966, MELO3C021483, MELO3C005334, MELO3C007961, MELO3C017824, MELO3C000100, MELO3C008483, MELO3C025878, MELO3C019441, MELO3C000651, MELO3C013007, MELO3C015802, MELO3C016952, MELO3C013357, MELO3C023844, MELO3C013374,
MELO3C009304, MELO3C000037, MELO3C008628, MELO3C003252, MELO3C025717, MELO3C000131, MELO3C000110, MELO3C023089, MELO3C021513, MELO3C007761, MELO3C012527, MELO3C024966, MELO3C023623, MELO3C012217, MELO3C005829, MELO3C008571, MELO3C026106, MELO3C024758, MELO3C023834, MELO3C004219, MELO3C016261, MELO3C010379, MELO3C018765, MELO3C020182, MELO3C015052,
MELO3C002165, MELO3C004200, MELO3C007655, MELO3C010095, MELO3C008798, MELO3C021202, MELO3C026428, MELO3C002653, MELO3C007091, MELO3C011058, MELO3C003882, MELO3C010952, MELO3C025608, MELO3C007822, MELO3C026847, MELO3C010698, MELO3C021362, MELO3C026476, MELO3C007887, MELO3C012792, MELO3C012576, MELO3C021188, MELO3C006090, MELO3C001964, MELO3C021487,
MELO3C025794, MELO3C023504, MELO3C008275, MELO3C004466, MELO3C020873, MELO3C006587, MELO3C023163, MELO3C015362, MELO3C013709, MELO3C026526, MELO3C014872, MELO3C008299, MELO3C026067, MELO3C015609, MELO3C002154, MELO3C026804, MELO3C024585, MELO3C017569, MELO3C002230, MELO3C015306, MELO3C007335, MELO3C003181, MELO3C004825, MELO3C015800, MELO3C016875,
MELO3C010036, MELO3C011968, MELO3C026108, MELO3C019893, MELO3C014794, MELO3C005587, MELO3C008309, MELO3C009219, MELO3C016060, MELO3C021371, MELO3C015180, MELO3C016499, MELO3C017671, MELO3C021940, MELO3C019281, MELO3C023188, MELO3C004948, MELO3C003101, MELO3C023117, MELO3C004441, MELO3C024763, MELO3C013015, MELO3C024802, MELO3C007259, MELO3C025603,
MELO3C009035, MELO3C007893, MELO3C014134, MELO3C012965, MELO3C025165, MELO3C016144, MELO3C003833, MELO3C025628, MELO3C008060, MELO3C008518, MELO3C005348, MELO3C002250, MELO3C005068, MELO3C008535, MELO3C017220, MELO3C007810, MELO3C012200, MELO3C017030, MELO3C008429, MELO3C016886, MELO3C023593, MELO3C019723, MELO3C021958, MELO3C007589, MELO3C025029,
MELO3C024315, MELO3C016711, MELO3C005718, MELO3C016744, MELO3C012978, MELO3C025460, MELO3C006721, MELO3C017256, MELO3C010992, MELO3C010301, MELO3C016824, MELO3C020288, MELO3C008219, MELO3C025490, MELO3C027249, MELO3C010407, MELO3C024024, MELO3C012599, MELO3C011059, MELO3C017812, MELO3C012334, MELO3C018934, MELO3C013391, MELO3C015606, MELO3C023068,
MELO3C006678, MELO3C010279, MELO3C016962, MELO3C018729, MELO3C000839, MELO3C010007, MELO3C026207, MELO3C007674, MELO3C023456, MELO3C014760, MELO3C020323, MELO3C025450, MELO3C023270, MELO3C010053, MELO3C009873, MELO3C023445, MELO3C003482, MELO3C005992, MELO3C025940, MELO3C012256, MELO3C009116, MELO3C003783, MELO3C015390, MELO3C003230, MELO3C007197,
MELO3C014471, MELO3C007389, MELO3C002246, MELO3C019980, MELO3C010643, MELO3C008214, MELO3C019592, MELO3C015567, MELO3C013136, MELO3C014049, MELO3C022452, MELO3C003906, MELO3C019501, MELO3C006199, MELO3C003154, MELO3C021343, MELO3C012357, MELO3C005732, MELO3C005539, MELO3C000342, MELO3C025041, MELO3C012173, MELO3C015120, MELO3C007601, MELO3C025879,
MELO3C025907, MELO3C008405, MELO3C006908, MELO3C011282, MELO3C021395, MELO3C024078, MELO3C012933, MELO3C002360, MELO3C018758, MELO3C014231, MELO3C005036, MELO3C013654, MELO3C016039, MELO3C022833, MELO3C009737, MELO3C002111, MELO3C011401, MELO3C010756, MELO3C007896, MELO3C011192, MELO3C015207, MELO3C026293, MELO3C017122, MELO3C024383, MELO3C026753,
MELO3C017373, MELO3C013527, MELO3C009713, MELO3C009191, MELO3C004852, MELO3C022346, MELO3C025348, MELO3C009172, MELO3C021793, MELO3C009509, MELO3C018402, MELO3C025884, MELO3C009146, MELO3C014532, MELO3C013739, MELO3C001687, MELO3C003047, MELO3C021930, MELO3C007409, MELO3C023338, MELO3C011078, MELO3C016075, MELO3C022619, MELO3C013708, MELO3C006769,
MELO3C002201, MELO3C008495, MELO3C000345, MELO3C004842, MELO3C002673, MELO3C006075, MELO3C010555, MELO3C020556, MELO3C016447, MELO3C018500, MELO3C009745, MELO3C010662, MELO3C006558, MELO3C024770, MELO3C013523, MELO3C025449, MELO3C012078, MELO3C006934, MELO3C010811, MELO3C023735, MELO3C014239, MELO3C005236, MELO3C017358, MELO3C003214, MELO3C002264,
MELO3C016540, MELO3C012461, MELO3C011360, MELO3C005050, MELO3C012341, MELO3C016893, MELO3C007768, MELO3C020290, MELO3C021891, MELO3C004578, MELO3C015486, MELO3C005407, MELO3C019274, MELO3C026550, MELO3C000500, MELO3C025811, MELO3C011945, MELO3C019215, MELO3C009334, MELO3C013397, MELO3C011286, MELO3C000679, MELO3C006547, MELO3C019326, MELO3C003277,
MELO3C016774, MELO3C022030, MELO3C016966, MELO3C006972, MELO3C010893, MELO3C019757, MELO3C002085, MELO3C018937, MELO3C001319, MELO3C024407, MELO3C006532, MELO3C017372, MELO3C021407, MELO3C017862, MELO3C010506, MELO3C005349, MELO3C018031, MELO3C005206, MELO3C000803, MELO3C016674, MELO3C012015, MELO3C009567, MELO3C006827, MELO3C000401, MELO3C015975,
MELO3C007387, MELO3C011201, MELO3C021075, MELO3C003390, MELO3C012154, MELO3C007644, MELO3C011302, MELO3C005785, MELO3C000642, MELO3C016203, MELO3C013163, MELO3C004672, MELO3C015496, MELO3C025258, MELO3C005809, MELO3C025478, MELO3C003471, MELO3C008276, MELO3C006102, MELO3C021789, MELO3C008968, MELO3C002022, MELO3C015046, MELO3C010925, MELO3C008790,
MELO3C021573, MELO3C003105, MELO3C017276, MELO3C007413, MELO3C013583, MELO3C002020, MELO3C012216, MELO3C013740, MELO3C003199, MELO3C014166, MELO3C020266, MELO3C019688, MELO3C025990, MELO3C017215, MELO3C017955, MELO3C015916, MELO3C024525, MELO3C021310, MELO3C007531, MELO3C020628, MELO3C012239, MELO3C013096, MELO3C010929, MELO3C014074, MELO3C002275,
MELO3C020786, MELO3C018311, MELO3C010345, MELO3C007036, MELO3C008478, MELO3C019373, MELO3C002863, MELO3C004184, MELO3C004625, MELO3C021283, MELO3C023090, MELO3C010808, MELO3C012590, MELO3C010042, MELO3C008597, MELO3C001626, MELO3C021622, MELO3C026927, MELO3C021586, MELO3C006109, MELO3C007778, MELO3C018930, MELO3C007106, MELO3C010375, MELO3C010649,
MELO3C025590, MELO3C007441, MELO3C014710, MELO3C020970, MELO3C014413, MELO3C020557, MELO3C016391, MELO3C022348, MELO3C005659, MELO3C000395, MELO3C023355, MELO3C025066, MELO3C011397, MELO3C010234, MELO3C017588, MELO3C007431, MELO3C016808, MELO3C023045, MELO3C013123, MELO3C012603, MELO3C027227, MELO3C022599, MELO3C011421, MELO3C026160, MELO3C005323,
MELO3C007938, MELO3C013544, MELO3C021705, MELO3C016852, MELO3C016864, MELO3C000068, MELO3C007779, MELO3C017298, MELO3C009972, MELO3C016536, MELO3C022011, MELO3C013287, MELO3C024384, MELO3C013353, MELO3C007831, MELO3C007138, MELO3C009105, MELO3C015705, MELO3C014420, MELO3C020387, MELO3C012721, MELO3C017562, MELO3C016479, MELO3C020821, MELO3C010983,
MELO3C003611, MELO3C026769, MELO3C020538, MELO3C011588, MELO3C016811, MELO3C021190, MELO3C009136, MELO3C009532, MELO3C010601, MELO3C015257, MELO3C017731, MELO3C026788, MELO3C012273, MELO3C010508, MELO3C006927, MELO3C016766, MELO3C022327, MELO3C011998, MELO3C010642, MELO3C012866, MELO3C003856, MELO3C005093, MELO3C018237, MELO3C006419, MELO3C011855,
MELO3C003677, MELO3C001985, MELO3C004208, MELO3C023374, MELO3C024406, MELO3C010431, MELO3C010474, MELO3C005866, MELO3C018769, MELO3C025772, MELO3C007752, MELO3C024241, MELO3C020033, MELO3C014568, MELO3C009616, MELO3C016866, MELO3C012467, MELO3C014752, MELO3C012896, MELO3C006418, MELO3C021277, MELO3C015485, MELO3C000653, MELO3C007151, MELO3C017677,
MELO3C009924, MELO3C025191, MELO3C017402, MELO3C024787, MELO3C020940, MELO3C019735, MELO3C024291, MELO3C007915, MELO3C024192, MELO3C002091, MELO3C001984, MELO3C009845, MELO3C023485, MELO3C015062, MELO3C011585, MELO3C013879, MELO3C014924, MELO3C014581, MELO3C010537, MELO3C026461, MELO3C024122, MELO3C027320, MELO3C024666, MELO3C006941, MELO3C008755,
MELO3C011666, MELO3C018605, MELO3C018510, MELO3C013803, MELO3C011387, MELO3C009423, MELO3C025054, MELO3C024772, MELO3C008932, MELO3C003830, MELO3C002083, MELO3C010135, MELO3C008326, MELO3C011364, MELO3C024945, MELO3C009960, MELO3C002214, MELO3C012322, MELO3C024950, MELO3C005006, MELO3C013710, MELO3C012624, MELO3C014629, MELO3C022520, MELO3C027127,
MELO3C018242, MELO3C013535, MELO3C005920, MELO3C018463, MELO3C006619, MELO3C009771, MELO3C019206, MELO3C023875, MELO3C024496, MELO3C025775, MELO3C021966, MELO3C007596, MELO3C011317, MELO3C026606, MELO3C012575, MELO3C014778, MELO3C027139, MELO3C021486, MELO3C007702, MELO3C015691, MELO3C024001, MELO3C006025, MELO3C014706, MELO3C002984, MELO3C026961,
MELO3C026478, MELO3C003559, MELO3C012369, MELO3C010614, MELO3C023195, MELO3C026252, MELO3C015158, MELO3C025207, MELO3C014521, MELO3C003921, MELO3C016946, MELO3C017740, MELO3C024975, MELO3C011638, MELO3C005707, MELO3C006664, MELO3C006260, MELO3C016788, MELO3C006931, MELO3C002552, MELO3C023330, MELO3C020007, MELO3C013155, MELO3C025573, MELO3C005234,
MELO3C002345, MELO3C007390, MELO3C004271, MELO3C024364, MELO3C012786, MELO3C004462, MELO3C011868, MELO3C006744, MELO3C008497, MELO3C020291, MELO3C008031, MELO3C007408, MELO3C026103, MELO3C022540, MELO3C008586, MELO3C017136, MELO3C025737, MELO3C007396, MELO3C011565, MELO3C009251, MELO3C000117, MELO3C019231, MELO3C010211, MELO3C000548, MELO3C018642,
MELO3C005735, MELO3C006609, MELO3C005921, MELO3C025587, MELO3C015922, MELO3C022302, MELO3C010325, MELO3C015164, MELO3C009303, MELO3C012631, MELO3C015287, MELO3C021383, MELO3C021579, MELO3C015865, MELO3C026471, MELO3C021364, MELO3C004861, MELO3C013772, MELO3C013215, MELO3C007692, MELO3C021309, MELO3C023827, MELO3C002406, MELO3C019604, MELO3C002891,
MELO3C023640, MELO3C003881, MELO3C007661, MELO3C022381, MELO3C012650, MELO3C017105, MELO3C006852, MELO3C009283, MELO3C018583, MELO3C024459, MELO3C009316, MELO3C022926, MELO3C024933, MELO3C000195, MELO3C018005, MELO3C011280, MELO3C007818, MELO3C000057, MELO3C007956, MELO3C016480, MELO3C021592, MELO3C010788, MELO3C026107, MELO3C015661, MELO3C010462,
MELO3C011438, MELO3C016855, MELO3C020814, MELO3C026216, MELO3C015178, MELO3C010423, MELO3C009630, MELO3C019002, MELO3C015055, MELO3C015514, MELO3C023823, MELO3C013395, MELO3C000156, MELO3C016729, MELO3C015877, MELO3C018554, MELO3C018309, MELO3C017483, MELO3C020877, MELO3C013593, MELO3C018744, MELO3C018090, MELO3C023965, MELO3C023486, MELO3C025164,
MELO3C012689, MELO3C012876, MELO3C017959, MELO3C011913, MELO3C015469, MELO3C022701, MELO3C003640, MELO3C026545, MELO3C026639, MELO3C005123, MELO3C007662, MELO3C016027, MELO3C020771, MELO3C011299, MELO3C013055, MELO3C003397, MELO3C015186, MELO3C025971, MELO3C019949, MELO3C016828, MELO3C001220, MELO3C013938, MELO3C022347, MELO3C011754, MELO3C004286,
MELO3C025943, MELO3C004443, MELO3C026792, MELO3C003292, MELO3C006955, MELO3C012142, MELO3C026131, MELO3C010226, MELO3C005235, MELO3C002696, MELO3C015049, MELO3C020414, MELO3C009148, MELO3C008132, MELO3C007650, MELO3C020630, MELO3C013480, MELO3C001938, MELO3C013881, MELO3C027006, MELO3C019083, MELO3C017561, MELO3C003379, MELO3C019442, MELO3C023628,
MELO3C018132, MELO3C005666, MELO3C009247, MELO3C000073, MELO3C027389, MELO3C019363
